One subsystem of Gut microbiome atlas model msp_1048, a genome-scale metabolic model of unclassified Lachnoclostridium (metagenomic species pangenome msp_1048): 8 reactions.
The model file names no subsystems; reactions are grouped by the subsystem or pathway that their identifiers have in BiGG, VMH, KEGG or MetaCyc, so a group may be only a fragment of its pathway.

- ATP + Pyridoxal → ADP + Pyridoxal phosphate in the cytosol. ATP:pyridoxal 5'-phosphotransferase (EC 2.7.1.35), no gene assigned.
- NADPH + H+ + Pyridoxal → NADP + Pyridoxol in the cytosol. Pyridoxine:NADP+ 4-oxidoreductase (EC 1.1.1.65), no gene assigned.
- ATP + Pyridoxol → ADP + Pyridoxine phosphate in the cytosol. ATP:pyridoxal 5'-phosphotransferase (EC 2.7.1.35), no gene assigned.
- ATP + PM → ADP + Pyridoxamine phosphate in the cytosol. ATP:pyridoxal 5'-phosphotransferase (EC 2.7.1.35), no gene assigned.
- 2-Oxoglutarate + 4-(Phosphonooxy)-threonine ⇌ L-Glutamate + 2-Oxo-3-hydroxy-4-phosphobutanoate in the cytosol. O-Phospho-4-hydroxy-L-threonine:2-oxoglutarate aminotransferase (EC 2.6.1.52), no gene assigned.
- H2O + 4-(Phosphonooxy)-threonine → Phosphate + H+ + 4-Hydroxy-L-threonine in the cytosol. O-Phospho-4-hydroxy-L-threonine phospho-lyase (adding water) (EC 4.2.3.1), no gene assigned.
- NAD + 4-(Phosphonooxy)-threonine ⇌ NADH + H+ + 2-Amino-3-oxo-4-phosphonooxybutyrate in the cytosol. NAD-dependent threonine 4-phosphate dehydrogenase (EC 1.1.1.262), no gene assigned.
- H+ + 2-Amino-3-oxo-4-phosphonooxybutyrate → CO2 + 3-Amino-2-oxopropyl phosphate in the cytosol. rxn05116, no gene assigned.

Subsystem: Vitamin B6 metabolism